One subsystem of 2508289.5 (emmamglass/ProbioticsAndWomensHealth), a genome-scale metabolic model of Pandoraea commovens: 6 reactions and 13 genes.
The model file names no subsystems; reactions are grouped by the subsystem or pathway that their identifiers have in BiGG, VMH, KEGG or MetaCyc, so a group may be only a fragment of its pathway.
Gene identifiers with a prefix, such as tmai:FVE67_06405, appear to be sequence matches in KEGG and can belong to other species.

reaction | equation | compartment | EC | gene rule | PMID
Undecaprenyl-diphosphate phosphohydrolase | Bactoprenyl diphosphate + H2O -> Phosphate + 2 H+ + Undecaprenylphosphate | cytosol | 3.6.1.27 | tmai:FVE67_06405 or ppno:DA70_00300 or pspu:NA29_00470 or pox:MB84_04780 or pspu:NA29_22485 or psed:DM292_00360 | -
Udpmurac(Oyl-L-Ala-D-Gamma-Glu-L-Lys-D-Ala-D-Ala):Undecaprenyl-Phosphate Phospho-N-Acetylmuramoyl-Pentapeptide-Transferase | Undecaprenylphosphate + UDPMurAc(oyl-L-Ala-D-gamma-Glu-L-Lys-D-Ala-D-Ala) <-> MurAc(oyl-L-Ala-D-gamma-Glu-L-Lys-D-Ala-D-Ala)-diphospho- undecaprenol + UMP | cytosol | 2.7.8.13 | pspu:NA29_01385 | -
Udp-N-Acetylmuramoyl-L-Alanyl-Gamma-D-Glutamyl-Meso-2,6-Diaminopimeloyl-D-Alanyl-D-Alanine:Undecaprenyl-Phosphate Phospho-N-Acetylmuramoyl-Pentapeptide-Transferase | UDP-N-acetylmuramoyl-L-alanyl-D-glutamyl-6-carboxy-L-lysyl-D-alanyl- D-alanine + Undecaprenylphosphate <-> UMP + Undecaprenyl-diphospho-N-acetylmuramoyl-L-alanyl-D-glutamyl-meso-2-6-diaminopimeloyl-D-alanyl-D-alanine | cytosol | 2.7.8.13 | pspu:NA29_01385 | -
Udp-N-Acetyl-D-Glucosamine:Undecaprenyl-Diphospho-N-Acetylmuramoyl-L-Alanyl-Gamma-D-Glutamyl-Meso-2,6-Diaminopimeloyl-D-Alanyl-D-Alanine 4-Beta-N-Acetylglucosaminlytransferase | Undecaprenyl-diphospho-N-acetylmuramoyl-L-alanyl-D-glutamyl-meso-2-6-diaminopimeloyl-D-alanyl-D-alanine + UDP-N-acetylglucosamine <-> Undecaprenyl-diphospho-N-acetylmuramoyl--N-acetylglucosamine-L-ala-D-glu-meso-2-6-diaminopimeloyl-D-ala-D-ala + UDP | cytosol | 2.4.1.227 | lxy:O159_16300 or pspu:NA29_01370 | -
Udp-N-Acetyl-D-Glucosamine:N-Acetyl-Alpha-D-Muramyl(Oyl-L-Ala-Gamma-D-Glu-L-Lys-D-Ala-D-Ala)-Diphosphoundecaprenol 4-Beta-N-Acetylglucosaminlytransferase | MurAc(oyl-L-Ala-D-gamma-Glu-L-Lys-D-Ala-D-Ala)-diphospho- undecaprenol + UDP-N-acetylglucosamine <-> Undecaprenyl-diphospho-N-acetylmuramoyl-(N-acetylglucosamine)-L-alanyl-gamma-D-glutamyl-L-lysyl-D-alanyl-D-alanine + UDP | cytosol | 2.4.1.227 | lxy:O159_16300 or pspu:NA29_01370 | -
Udp-N-Acetylmuramoyl-L-Alanyl-D-Glutamyl-L-Lysine:Alanyl-D-Alanine Ligase (Adp-Forming) | UDP-N-acetylmuramoyl-L-alanyl-D-glutamyl-L-lysine + ATP + Ala-Ala <-> UDP-N-acetylmuramoyl-L-alanyl-D-glutamyl-L-lysyl-D-alanyl-D-alanine + ADP + Phosphate + H+ | cytosol | 6.3.2.10 | pspu:NA29_01390 or net:Neut_0908 or halk:CUU95_12670 or hmo:HM1_1592 | -

Subsystem: Peptidoglycan biosynthesis